RNA processing > RNA surveillance > mRNA deadenylation-dependent decay > mRNA decapping complex > hydrolase component DCP2
Chlamydomonas reinhardtii, MapMan bin assignment (PLAZA 5.0)

Identifier: 16.4.2.2.2
Parent bin: RNA processing > RNA surveillance > mRNA deadenylation-dependent decay > mRNA decapping complex

Genes assigned to this bin (1):
- CHLRE_07g344850v5 (uncharacterized protein)
